EMBL GEMs Thauera chlorobenzoica 3CB1, a genome-scale metabolic model of Thauera chlorobenzoica 3CB1: subsystems with one or two reactions
The model file names no subsystems; reactions are grouped by the subsystem or pathway that their identifiers have in BiGG, VMH, KEGG or MetaCyc, so a group may be only a fragment of its pathway.

Benzoate degradation
1. 3-oxoadipyl-CoA thiolase, EC 2.3.1.174
   CoA + 3-Oxoadipyl-CoA => Acetyl-CoA + Succinyl-CoA  (cytosol)
   Genes: WP_075148165.1 or WP_075148371.1 or WP_075148729.1

Urea cycle and metabolism of amino groups
1. 4-Aminobutyraldehyde:NAD+ oxidoreductase, EC 1.2.1.3
   4-Aminobutanal + H2O + NADP+ => 4-Aminobutanoate + 2 H+ + NADPH  (cytosol)
   Genes: WP_075149599.1

Aminosugars metabolism
1. Phosphoacetylglucosamine mutase, EC 5.4.2.3
   N-Acetyl-D-glucosamine 6-phosphate <=> N-Acetyl-D-glucosamine 1-phosphate  (cytosol)

Carbohydrate Metabolism
1. Acetolactate decarboxylase, EC 4.1.1.5
   (S)-2-Acetolactate + H+ => CO2 + R Acetoin  (cytosol)

Propanoate metabolism
1. Acetyl-CoA synthase (propionate), EC 6.2.1.17
   ATP + CoA + Propionate (n-C3:0) => AMP + Propanoyl-CoA + Diphosphate  (cytosol)
   Genes: WP_075147435.1 or WP_075147921.1 or WP_075148736.1

Nucleotides and nucleic acids
1. Deoxycytidine kinase, EC 2.7.1.145, 2.7.1.213, 2.7.1.74
   ATP + Deoxycytidine => ADP + DCMP + H+  (cytosol)

Purine synthesis
1. Adenosine kinase
   Adenosine + GTP => AMP + GDP + H+  (cytosol)
   Genes: WP_075147290.1
2. Adenosine kinase
   Adenosine + DGTP => AMP + DGDP + H+  (cytosol)
   Genes: WP_075147290.1

Coenzymes and prosthetic groups
1. 4 amino 5 hydroxymethyl 2 methylpyrimidine synthetase
   5-amino-1-(5-phospho-D-ribosyl)imidazole + H2O => 4-Amino-5-hydroxymethyl-2-methylpyrimidine + Glycolaldehyde + 0.5 O2 + Phosphate  (cytosol)
   Genes: WP_075147281.1

Purine metabolism (De novo)
1. Phosphoribosylaminoimidazole carboxylase  ATP dependent
   5-amino-1-(5-phospho-D-ribosyl)imidazole + ATP + CO2 + H2O => 5-amino-1-(5-phospho-D-ribosyl)imidazole-4-carboxylate + ADP + 2 H+ + Phosphate  (cytosol)
   Genes: WP_075149195.1 and WP_075149196.1

Stickland Reaction
1. D-alanine transaminase, EC 2.6.1.21
   2-Oxoglutarate + D-Alanine <=> D-Glutamate + Pyruvate  (cytosol)
   Genes: WP_075149517.1

Glycerolipid metabolism
1. Alcohol dehydrogenase  glycerol  NADP, EC 1.1.1.72
   D-Glyceraldehyde + H+ + NADPH => Glycerol + NADP+  (cytosol)
   Genes: WP_075149670.1
2. D-Glyceraldehyde dehydrogenase, EC 1.2.1.3
   D-Glyceraldehyde + H2O + NAD+ => (R)-Glycerate + 2 H+ + NADH  (cytosol)
   Genes: WP_075148383.1 or WP_075149599.1

Redox Metabolism
1. Aldehyde dehydrogenase  formaldehyde  NAD, EC 1.2.1.46
   Formaldehyde + H2O + NAD+ => Formate + 2 H+ + NADH  (cytosol)
   Genes: WP_075148383.1

Glycine, serine and threonine metabolism
1. Betaine-aldehyde dehydrogenase, EC 1.2.1.8
   Betaine aldehyde + H2O + NAD+ => Glycine betaine + 2 H+ + NADH  (cytosol)
   Genes: WP_075148383.1
2. Dihydrolipoamide dehydrogenase
   NAD+ + Dihydrolipoyl carrier protein LarG => H+ + NADH + Lipoyl carrier protein LarG  (cytosol)

Other Amino Acid Metabolism
1. Choline dehydrogenase, EC 1.1.1.1
   Choline + NAD+ => Betaine aldehyde + H+ + NADH  (cytosol)
   Genes: WP_075147573.1

Other function
1. Choline dehydrogenase  FAD dependent, EC 1.1.99.1
   Choline + FAD => Betaine aldehyde + FADH2  (cytosol)
   Genes: WP_075149112.1

Transport, ABC system
1. Choline sulfate ABC transporter
   ATP [cytosol] + H2O [cytosol] + Choline sulfate [periplasm] => ADP [cytosol] + H+ [cytosol] + Phosphate [cytosol] + Choline sulfate [cytosol]

Alternate Carbon and Nitrogen source, Amines and Polyamines Metabolism
1. CHOLINE-SULFATASE-RXN, EC 3.1.6.6
   H2O + Choline sulfate => Choline + H+ + Sulfate  (cytosol)
   Genes: WP_075148594.1

Nucleotide Metabolism
1. CTP synthase  NH3, EC 6.3.4.2
   ATP + Ammonium + UTP => ADP + CTP + 2 H+ + Phosphate  (cytosol)
   Genes: WP_075148428.1
2. 5-Methylcytosine aminohydrolase, EC 3.5.4.1
   H+ + H2O + 5-Methylcytosine <=> Ammonium + Thymine  (cytosol)
   Genes: WP_075148582.1

Purine metabolism
1. Deoxyadenosine kinase, EC 2.7.1.76
   ATP + Deoxyadenosine => ADP + DAMP + H+  (cytosol)
2. Deoxyguanosine kinase, EC 2.7.1.113, 2.7.1.145, 2.7.1.74
   ATP + Deoxyguanosine => ADP + DGMP + H+  (cytosol)

Folate biosynthesis
1. Dihydroneopterin aldolase
   Dihydroneopterin => Glycolaldehyde + 2 Amino 4 hydroxy 6 hydroxymethyl 7 8 dihydropteridine  (cytosol)
2. Dihydropteroate synthase
   4-Aminobenzoate + 2 Amino 4 hydroxy 6 hydroxymethyl 7 8 dihydropteridine => Dihydropteroate + H2O  (cytosol)
   Genes: WP_075149075.1

Phenylacetyl-CoA pathway
1. 1,2-Dihydroxy-1,2-dihydrophenylacetyl-CoA Hydratase/Isomerase/Ketothiolase complex
   CoA + 2 H2O + 1,2-Dihydroxy-1,2-dihydrophenylacetyl-CoA => (3S)-3-Hydroxyadipyl-CoA + Acetyl-CoA + H+ + H2  (cytosol)
   Genes: WP_075147513.1 and WP_075148363.1 and WP_075148371.1

Riboflavin metabolism
1. GTP cyclohydrolase II
   GTP + 3 H2O => Formate + 2 H+ + Diphosphate + 2 5 Diamino 6 hydroxy 4 5 phosphoribosylamino pyrimidine  (cytosol)
   Genes: WP_075148609.1 or WP_075149600.1 or WP_083945259.1
2. Diaminohydroxyphosphoribosylaminopyrimidine deaminase
   H+ + H2O + 2 5 Diamino 6 hydroxy 4 5 phosphoribosylamino pyrimidine => 5-Amino-6-(5'-phosphoribosylamino)uracil + Ammonium  (cytosol)
   Genes: WP_075149361.1

Fructose and mannose metabolism
1. D Fructose 1 phosphate D glyceraldehyde 3 phosphate lyase, EC 4.1.2.13
   D-Fructose 1-phosphate <=> Dihydroxyacetone phosphate + D-Glyceraldehyde  (cytosol)
   Genes: WP_075149396.1

Methane metabolism
1. Formate dehydrogenase, EC 1.2.1.2
   Formate + NAD+ => CO2 + NADH  (cytosol)
   Genes: WP_075146677.1 and WP_083945178.1

Wood Ljungadhl Pathway
1. Formate Dehydrogenase(Ferredoxin dependent)
   CO2 + H+ + Ferredoxin (reduced form 4:2) => Formate + Ferredoxin (oxidized form 4:2)  (cytosol)
   Genes: WP_075149438.1 or WP_083945178.1

Phosphate and sulfur
1. FMN dependent monooxygenase  taurine
   O2 + Taurine + Flavin mononucleotide reduced => FMN + H+ + H2O + Sulfite + Aminoacetaldehyde  (cytosol)

Energy Metabolism
1. Quinon:iron(III) oxidoreductase
   2 Fe3+ [extracellular space] + Ubiquinol [cytosol] => 2 Fe2+ [extracellular space] + 2 H+ [extracellular space] + Ubiquinone [cytosol]
2. NADH dehydrogenase
   3 H+ [cytosol] + NADH [cytosol] + Ubiquinone [cytosol] => NAD+ [cytosol] + 2 H+ [extracellular space] + Ubiquinol [cytosol]
   Genes: WP_075148869.1 or WP_075149058.1

Membrane bioenergetics
1. FMN reductase  NADPH dependent
   FMN + H+ + NADPH => NADP+ + Flavin mononucleotide reduced  (cytosol)
   Genes: WP_075147418.1

Photosynthesis
1. Ferredoxin---NADP+ reductase, EC 1.18.1.2
   H+ + NADP+ + 2 Reduced ferredoxin <=> NADPH + 2 Oxidized ferredoxin  (cytosol)

Respiratory chain
1. FRDO, EC 1.18.1.2
   NADP+ + Reduced ferredoxin <=> H+ + NADPH + Oxidized ferredoxin  (cytosol)

Glyoxylate and dicarboxylate metabolism
1. Glycolate oxidase, EC 1.1.3.15
   Glycolate + O2 => Glyoxylate + Hydrogen peroxide  (cytosol)
   Genes: WP_075148156.1 and WP_075148157.1 and WP_075148158.1
2. Glyoxylate oxidase
   Glyoxylate + H2O + NAD+ => 2 H+ + NADH + Oxalate  (cytosol)
   Genes: WP_075148383.1 or WP_075149599.1

Calvin cycle/Pentose phosphate pathway
1. Glyoxalase I; Ni-dependent, EC 4.4.1.5
   (R)-S-Lactoylglutathione <=> Reduced glutathione + Methylglyoxal  (cytosol)
   Genes: WP_075147460.1

Tyrosine metabolism
1. 2-hydroxyhepta-2,4-diene-1,7-dioate isomerase
   2-Hydroxyhepta-2-4-dienedioate <=> 2-Oxohept-3-ene-1,7-dioate  (cytosol)
   Genes: WP_075147490.1

Terpenoid backbone biosynthesis
1. Hydroxymethylglutaryl-CoA lyase, EC 4.1.3.4
   Hydroxymethylglutaryl CoA => Acetoacetate + Acetyl-CoA  (cytosol)
   Genes: WP_075147897.1

Channel-type facilitator
1. Potassium transport out via proton antiport
   Potassium [cytosol] + H+ [extracellular space] => H+ [cytosol] + Potassium [extracellular space]
   Genes: WP_075147252.1 or WP_075147253.1 or WP_075147256.1 or WP_075147257.1 or WP_075147263.1

Anaplerotic Pathway
1. Lactate dehydrogenase
   Menaquinol 8 + 2 Pyruvate + Dihydrolipoyl carrier protein LarG <=> 2 D-Lactate + Menaquinone 8 + Lipoyl carrier protein LarG  (cytosol)

Polyprenyl Metabolism
1. 2C-methyl-D-erythritol 2,4 cyclodiphosphate dehydratase
   2-C-methyl-D-erythritol 2,4-cyclodiphosphate + H+ => 1-hydroxy-2-methyl-2-(E)-butenyl 4-diphosphate + H2O  (cytosol)
   Genes: WP_075147388.1

Inositol phosphate metabolism
1. Myo Inositol 1 phosphate synthase, EC 5.5.1.4
   D-Glucose 6-phosphate => 1D-myo-Inositol 1-phosphate  (cytosol)

1 2 Propanediol Catabolism
1. Methylmalonate-semialdehyde dehydrogenase (propanol), EC 1.2.1.87
   CoA + NAD+ + Propanal <=> H+ + NADH + Propanoyl-CoA  (cytosol)

Inositol Metabolism
1. Methylmalonate-semialdehyde dehydrogenase (malonic semialdehyde), EC 1.2.1.27
   CoA + Malonate semialdehyde + NAD+ => Acetyl-CoA + CO2 + NADH  (cytosol)

NAD Metabolism
1. Nicotinate-mononucleotide adenylyltransferase, EC 6.3.5.1
   ATP + Deamino-NAD+ + L-Glutamine + H2O => AMP + L-Glutamate + H+ + NAD+ + Diphosphate  (cytosol)
   Genes: WP_075149049.1
2. Nicotinamide ribonucleotide phosphohydrolase, EC 3.1.3.5
   H2O + NMN => Phosphate + N Ribosylnicotinamide C11H15N2O5  (cytosol)

Nicotinate and nicotinamide metabolism
1. NAPRTase, EC 2.4.2.11
   H+ + Nicotinate + 5-Phospho-alpha-D-ribose 1-diphosphate => Nicotinate D-ribonucleotide + Diphosphate  (cytosol)
   Genes: WP_075147431.1

Other
1. Ammomnium proton dissociation
   H+ + Ammonia <=> Ammonium  (cytosol)
   Genes: none (spontaneous)

Biomass and maintenance functions
1. Nucleoside-triphosphatase (ATP), EC 3.6.4.9
   ATP + H2O => ADP + H+ + Phosphate  (cytosol)
   Genes: WP_075148529.1 or WP_075148953.1 or WP_075149076.1
2. ATP maintenance requirement, EC 3.6.1.15, 3.6.1.3, 3.6.1.5
   ATP + H2O => ADP + H+ + Phosphate  (cytosol)
   Genes: none (spontaneous)

Nitrite metabolism
1. NTRARz
   Nitrate + Reduced thioredoxin => H2O + Nitrite + Oxidized thioredoxin  (cytosol)
   Genes: WP_075147068.1

Aromatic Acid Breakdown
1. Phenylacetic acid transport via outer membrane porin
   Phenylacetic acid [extracellular space] <=> Phenylacetic acid [periplasm]

Gluconeogenesis
1. Pyruvate dehydrogenase (lipoamide), EC 1.2.4.1
   H+ + Pyruvate + Lipoamide => CO2 + S-Acetyldihydrolipoamide  (cytosol)
   Genes: WP_075147436.1 or WP_075149201.1
2. Pyruvate dehydrogenase (dihydrolipoamide) reversible, EC 2.3.1.12
   CoA + S-Acetyldihydrolipoamide <=> Acetyl-CoA + Dihydrolipoamide  (cytosol)
   Genes: WP_075149202.1

Phenylalanine metabolism
1. Phenylacetyl-CoA oxygenase/reductase
   H2 + O2 + Phenylacetyl-CoA => 1,2-Dihydroxy-1,2-dihydrophenylacetyl-CoA  (cytosol)

Respiration
1. Polyphosphate kinase
   ATP + Diphosphate => ADP + Inorganic triphosphate  (cytosol)
   Genes: WP_075148842.1 or WP_075149383.1
2. Polyphosphate kinase
   ATP + Phosphate => ADP + Diphosphate  (cytosol)
   Genes: WP_075149383.1

Nucleotides
1. Sulfate adenylyltransferase, EC 2.7.7.4
   ATP + H+ + Sulfate => Adenosine 5'-phosphosulfate + Diphosphate  (cytosol)
   Genes: WP_075147164.1 and WP_075147165.1

Alanine, aspartate and glutamate metabolism
1. Serine-pyruvate aminotransferase, EC 2.6.1.51
   Pyruvate + L-Serine <=> L-Alanine + Hydroxypyruvate  (cytosol)
   Genes: WP_075149232.1

Oxidoreduction of electron transfer metabolites
1. Succinyl-coA reductase (NADPH), EC 1.2.1.76
   H+ + NADPH + Succinyl-CoA <=> CoA + NADP+ + Succinic semialdehyde  (cytosol)
   Genes: WP_075149762.1

SUCC transport
1. Succinate transport via ABC system
   ATP [cytosol] + H2O [cytosol] + Succinate [extracellular space] => ADP [cytosol] + H+ [cytosol] + Phosphate [cytosol] + Succinate [cytosol]
   Genes: WP_075147381.1

Cofactor and Prosthetic Group Metabolism
1. Hydrogen peroxide reductase (thioredoxin), EC 1.11.1.16
   Hydrogen peroxide + Reduced thioredoxin => 2 H2O + Oxidized thioredoxin  (cytosol)
   Genes: (WP_075148698.1 and WP_075149021.1) or (WP_075149021.1 and WP_075149421.1)

ATP-driven transport
1. L-threonine transport via ABC system
   ATP [cytosol] + H2O [cytosol] + L-Threonine [extracellular space] => ADP [cytosol] + H+ [cytosol] + Phosphate [cytosol] + L-Threonine [cytosol]
   Genes: WP_075147516.1 and WP_075147742.1 and WP_075148419.1 and WP_075148420.1 and WP_075149592.1

Thiamine metabolism
1. Thiaminase, EC 3.5.99.2
   H2O + Thiamin => 4-Amino-5-hydroxymethyl-2-methylpyrimidine + 4-Methyl-5-(2-hydroxyethyl)-thiazole + H+  (cytosol)